Type IV secretion system in Isorropodon fossajaponicum endosymbiont JTNG4

Genome GCF_016592615.1 (Gammaproteobacteria); 1 of 18 orthologous groups present.

- VirB4, Type IV secretion system ATPase VirB4 (COG3451): CVFO_RS03610 (WP_225879319.1, 314 aa)
Not found in this genome: VirB1 (COG6031), VirB2 (COG3838), VirB3 (COG3702), VirB5 (COG6032), VirB6 (COG3704), VirB7 (COG6033), VirB8 (COG3736), VirB9 (COG3504), VirB10 (COG2948), VirB11 (COG0630), VirD2 (COG3843), VirD4 (COG3505), VirJ (COG3946), TraF (COG4959), TrbD (COG5268), TrbF (COG3701), TrbL (COG3846)
